Beta-ketoadipate pathway in Achromobacter arsenitoxydans SY8

Class: Aromatic compound metabolism. Proteins placed by automatic annotation (unreviewed entries).

Sub-pathway: 5-oxo-4,5-dihydro-2-furylacetate from catechol
Step 3 of 3: muconolactone Delta-isomerase (EC 5.3.3.4). Genes: KYC_23838 (H0FDA8)
  (S)-muconolactone = (4,5-dihydro-5-oxofuran-2-yl)-acetate [RHEA:12348]
